RNA processing > organelle machinery > RNA modification > C-to-U RNA editing > PPR-type RNA editing factor activities > RNA editing factor (YS1)
Medicago truncatula, MapMan bin assignment (PLAZA 5.0)

Identifier: 16.11.3.3.4.40
Parent bin: RNA processing > organelle machinery > RNA modification > C-to-U RNA editing > PPR-type RNA editing factor activities

Genes assigned to this bin (1):
- Medtr5g006570
